A KEGG organism pathway
Organism: Stutzerimonas balearica (Prokaryotes > Bacteria > other Gammaproteobacteria > Stutzerimonas)
Projected from a reference pathway through KEGG orthologs, so not all of it need apply to this organism.

Reactions
L-Tyrosine <=> 3-(4-Hydroxyphenyl)pyruvate. L-Tyrosine + 2-Oxoglutarate <=> 3-(4-Hydroxyphenyl)pyruvate + L-Glutamate (R00734, EC 2.6.1.1, 2.6.1.57, 2.6.1.9). Catalysed by aspartate aminotransferase: CL52_17040; histidinol-phosphate aminotransferase: CL52_07880, CL52_16125; aromatic-amino-acid transaminase: CL52_13505.
Prephenate => 3-(4-Hydroxyphenyl)pyruvate. Prephenate + NAD+ <=> 3-(4-Hydroxyphenyl)pyruvate + CO2 + NADH + H+ (R01728, EC 1.3.1.12). Catalysed by cyclohexadieny/prephenate dehydrogenase / 3-phosphoshikimate 1-carboxyvinyltransferase: CL52_07885.

This pathway is Novobiocin biosynthesis - Stutzerimonas balearica.
KEGG pathway pbm00401
Class: Metabolism > Biosynthesis of other secondary metabolites
